Protein translocation > chloroplast > inner envelope TIC translocation system > TOC-TIC interconnecting protein (Tic236)
Acer truncatum, MapMan bin assignment (PLAZA 5.0)

Identifier: 23.1.3.7
Parent bin: Protein translocation > chloroplast > inner envelope TIC translocation system

Genes assigned to this bin (1):
- Atru.chr7.2323
